Organism: Aquimonas voraii. Proteins placed by automatic annotation (unreviewed entries).

Sub-pathway: glycine from L-serine
Step 1 of 1: glycine hydroxymethyltransferase (EC 2.1.2.1). Genes: glyA (SAMN04488509_104115, A0A1G6W3R7)
  (6R)-5,10-methylene-5,6,7,8-tetrahydrofolate + glycine + H2O = (6S)-5,6,7,8-tetrahydrofolate + L-serine [RHEA:15481]

Pathway: glycine biosynthesis (amino-acid biosynthesis) in Aquimonas voraii.
